Organism: Arabidopsis thaliana

Ligands in cell-cell communication lists:
1. RALFL24 (Protein RALF-like 24): listed by PlantPhoneDB; from STRING
2. RALFL32 (Protein RALF-like 32): listed by PlantPhoneDB; from STRING
3. RALFL33 (Protein RALF-like 33): listed by PlantPhoneDB; from STRING

Receptor: AGP16
Protein name: Arabinogalactan protein 16